Pentose phosphate pathway in Schizophyllum amplum

Class: Carbohydrate degradation. Proteins placed by automatic annotation (unreviewed entries).

Sub-pathway: D-ribose 5-phosphate from D-ribulose 5-phosphate (non-oxidative stage)
Step 1 of 1: ribose-5-phosphate isomerase (EC 5.3.1.6). Genes: BD626DRAFT_509741 (A0A550C2U3)
  aldehydo-D-ribose 5-phosphate = D-ribulose 5-phosphate [RHEA:14657]

Sub-pathway: D-glyceraldehyde 3-phosphate and beta-D-fructose 6-phosphate from D-ribose 5-phosphate and D-xylulose 5-phosphate (non-oxidative stage)
Step 2 of 3: transaldolase (EC 2.2.1.2). Genes: BD626DRAFT_493170 (A0A550CGL4)
  D-sedoheptulose 7-phosphate + D-glyceraldehyde 3-phosphate = D-erythrose 4-phosphate + beta-D-fructose 6-phosphate [RHEA:17053]

Sub-pathway: D-ribulose 5-phosphate from D-glucose 6-phosphate (oxidative stage)
Step 1 of 3: glucose-6-phosphate dehydrogenase (NADP(+)) (EC 1.1.1.49); glucose-6-phosphate dehydrogenase [NAD(P)(+)] (EC 1.1.1.363). Genes: BD626DRAFT_479095 (A0A550CRY8)
  D-glucose 6-phosphate + NADP(+) = 6-phospho-D-glucono-1,5-lactone + NADPH + H(+) [RHEA:15841]
Step 2 of 3: 6-phosphogluconolactonase (EC 3.1.1.31). Genes: BD626DRAFT_538055 (A0A550C9I6)
  6-phospho-D-glucono-1,5-lactone + H2O = 6-phospho-D-gluconate + H(+) [RHEA:12556]
Step 3 of 3: phosphogluconate dehydrogenase (NADP(+)-dependent, decarboxylating) (EC 1.1.1.44). Genes: BD626DRAFT_631618 (A0A550C9K8)
  6-phospho-D-gluconate + NADP(+) = D-ribulose 5-phosphate + CO2 + NADPH [RHEA:10116]

Sub-pathway: D-xylulose 5-phosphate from D-ribulose 5-phosphate (non-oxidative stage)
Step 1 of 1: ribulose-phosphate 3-epimerase (EC 5.1.3.1). Genes: BD626DRAFT_528475 (A0A550BS19), BD626DRAFT_505998 (A0A550C649), BD626DRAFT_487783 (A0A550CNU1)
  D-ribulose 5-phosphate = D-xylulose 5-phosphate [RHEA:13677]
